S-adenosylmethioninamine biosynthesis in Geopseudomonas guangdongensis

Class: Amine and polyamine biosynthesis. Proteins placed by automatic annotation (unreviewed entries).

Sub-pathway: S-adenosylmethioninamine from S-adenosyl-L-methionine
Step 1 of 1: adenosylmethionine decarboxylase (EC 4.1.1.50). Genes: speD (SAMN05216580_1273, A0A1H2FKZ4)
  S-adenosyl-L-methionine + H(+) = S-adenosyl 3-(methylsulfanyl)propylamine + CO2 [RHEA:15981]
